Organism: Alaudala cheleensis. Proteins placed by automatic annotation (unreviewed entries).

Sub-pathway: GDP-L-fucose from GDP-alpha-D-mannose
Step 1 of 2: GDP-mannose 4,6-dehydratase (EC 4.2.1.47). Genes: Gmds (ALACHE_R01951, A0A7L2C4Z6)
  GDP-alpha-D-mannose = GDP-4-dehydro-alpha-D-rhamnose + H2O [RHEA:23820]

Pathway: GDP-L-fucose biosynthesis via de novo pathway (nucleotide-sugar biosynthesis) in Alaudala cheleensis.
